beta-Alanine metabolism - Knoellia sp. S7-12
KEGG pathway kno00410
Organism: Knoellia sp. S7-12 (Prokaryotes > Bacteria > Actinomycetota > Knoellia)
Genes are placed on KEGG's reference pathway by orthology. The organism may not use every step.
Only part of this genome's gene assignments is listed here.
Class: Metabolism > Metabolism of other amino acids

Reactions:
  Propenoyl-CoA <=> 3-Hydroxypropionyl-CoA. 3-Hydroxypropionyl-CoA <=> Propenoyl-CoA + H2O (R03045, EC 4.2.1.17). Catalysed by 3-hydroxyacyl-CoA dehydrogenase / enoyl-CoA hydratase / 3-hydroxybutyryl-CoA epimerase: V6K52_02165.
  3-Oxopropanoate => Acetyl-CoA. 3-Oxopropanoate + CoA + NAD+ <=> Acetyl-CoA + CO2 + NADH + H+ (R00705, EC 1.2.1.18, 1.2.1.27). Catalysed by malonate-semialdehyde dehydrogenase (acetylating) / methylmalonate-semialdehyde dehydrogenase: V6K52_03870.
  3-Oxopropanoate => Acetyl-CoA. 3-Oxopropanoate + CoA + NADP+ <=> Acetyl-CoA + CO2 + NADPH + H+ (R00706, EC 1.2.1.18). Catalysed by malonate-semialdehyde dehydrogenase (acetylating) / methylmalonate-semialdehyde dehydrogenase: V6K52_03870.
  beta-Alanine <=> 3-Oxopropanoate. beta-Alanine + 2-Oxoglutarate <=> 3-Oxopropanoate + L-Glutamate (R00908, EC 2.6.1.19). Catalysed by 4-aminobutyrate aminotransferase / (S)-3-amino-2-methylpropionate transaminase / 5-aminovalerate transaminase: gabT (V6K52_06755).
  beta-Alanine => Pantothenate. ATP + (R)-Pantoate + beta-Alanine <=> AMP + Diphosphate + Pantothenate (R02473, EC 6.3.2.1). Catalysed by pantoate--beta-alanine ligase: panC (V6K52_04325).
  L-Aspartate => beta-Alanine. L-Aspartate <=> beta-Alanine + CO2 (R00489, EC 4.1.1.11). Catalysed by aspartate 1-decarboxylase: panD (V6K52_04330).
  3-Aminopropanal => beta-Alanine. 3-Aminopropanal + NAD+ + H2O <=> beta-Alanine + NADH + H+ (R00904, EC 1.2.1.3). Catalysed by aldehyde dehydrogenase (NAD+): V6K52_14925.
  4-Aminobutyraldehyde => 4-Aminobutanoate. 4-Aminobutyraldehyde + NAD+ + H2O <=> 4-Aminobutanoate + NADH + H+ (R02549, EC 1.2.1.3). Catalysed by aldehyde dehydrogenase (NAD+): V6K52_14925.
